A KEGG organism pathway
Organism: Pseudoalteromonas marina (Prokaryotes > Bacteria > other Gammaproteobacteria > Pseudoalteromonas)
The steps and any description are KEGG's general ones. This genome's genes are matched to them by orthology.

Reactions:
  5-Carboxy-2-pentenoyl-CoA => (3S)-3-Hydroxyadipyl-CoA. 5-Carboxy-2-pentenoyl-CoA + H2O <=> (3S)-3-Hydroxyadipyl-CoA (R06942, EC 4.2.1.17). Catalysed by 3-hydroxyacyl-CoA dehydrogenase / enoyl-CoA hydratase / 3-hydroxybutyryl-CoA epimerase: CPA52_11195; 3-hydroxyacyl-CoA dehydrogenase / enoyl-CoA hydratase / 3-hydroxybutyryl-CoA epimerase / enoyl-CoA isomerase: CPA52_15970.
  (3S)-3-Hydroxyadipyl-CoA => 3-Oxoadipyl-CoA. (3S)-3-Hydroxyadipyl-CoA + NAD+ <=> 3-Oxoadipyl-CoA + NADH + H+ (R06941, EC 1.1.1.35). Catalysed by 3-hydroxyacyl-CoA dehydrogenase / enoyl-CoA hydratase / 3-hydroxybutyryl-CoA epimerase: CPA52_11195; 3-hydroxyacyl-CoA dehydrogenase / enoyl-CoA hydratase / 3-hydroxybutyryl-CoA epimerase / enoyl-CoA isomerase: CPA52_15970.

The pathway described above: Caprolactam degradation - Pseudoalteromonas marina
KEGG pathway pmaa00930
Class: Metabolism > Xenobiotics biodegradation and metabolism
